A KEGG organism pathway
Organism: Mesorhizobium erdmanii (Prokaryotes > Bacteria > Alphaproteobacteria > Mesorhizobium)
The steps and any description are KEGG's general ones. This genome's genes are matched to them by orthology.

[Genes]
EB233_03995: Ku protein [K10979]
EB233_13935: Ku protein [K10979]
ligD (EB233_04000): DNA ligase D [K01971; EC 6.5.1.1]
ligD (EB233_13925): DNA ligase D [K01971; EC 6.5.1.1]

This pathway is Non-homologous end-joining - Mesorhizobium erdmanii.
KEGG pathway merd03450
Class: Genetic Information Processing > Replication and repair
